Alginate biosynthesis in Nitrosomonas europaea ATCC 19718

Class: Glycan biosynthesis. Proteins placed by automatic annotation (unreviewed entries).

Other members. Genes: NE1055 (Q82VM0)
